Organism: Zea mays CML247
Source: MaizeGDB_E2P2_CML247 E2P2 pathway table (computationally predicted pathway/genome database)

Reaction steps:
1. L-leucine + 2-oxoglutarate <=> L-glutamate + 4-methyl-2-oxopentanoate (EC 2.6.1.6, 2.6.1.42)
   no enzyme is linked to this step in the database
2. 4-methyl-2-oxopentanoate + coenzyme A + NAD+ => isovaleryl-CoA + CO2 + NADH (EC 1.2.1.25)
   no enzyme is linked to this step in the database
3. isovaleryl-CoA + an oxidized electron-transfer flavoprotein + H+ => 3-methylcrotonyl-CoA + a reduced electron-transfer flavoprotein (EC 1.3.8.4)
   enzyme: isovaleryl-CoA dehydrogenase, encoded by Zm00023ab024340, Zm00023ab273420, Zm00023ab366070
4. 3-methylcrotonyl-CoA + hydrogen carbonate + ATP => 3-methylglutaconyl-CoA + ADP + phosphate + H+ (EC 6.4.1.4)
   enzyme: methylcrotonoyl-CoA carboxylase, encoded by Zm00023ab032620, Zm00023ab123200, Zm00023ab184100
5. H2O + 3-methylglutaconyl-CoA => (S)-3-hydroxy-3-methylglutaryl-CoA (EC 4.2.1.18)
   enzyme: methylglutaconyl-CoA hydratase, encoded by Zm00023ab256710, Zm00023ab256730
6. (S)-3-hydroxy-3-methylglutaryl-CoA => acetoacetate + acetyl-CoA (EC 4.1.3.4)
   enzyme: hydroxymethylglutaryl-CoA lyase, encoded by Zm00023ab166720, Zm00023ab201850, Zm00023ab342740

Genes (11): Zm00023ab024340, Zm00023ab273420, Zm00023ab366070, Zm00023ab032620, Zm00023ab123200, Zm00023ab184100, Zm00023ab256710, Zm00023ab256730, Zm00023ab166720, Zm00023ab201850, Zm00023ab342740

Pathway name: L-leucine degradation I

Identifier: LEU-DEG2-PWY
Pathway class: L-leucine Degradation
Evidence in the reference record: computational

Summary (from the reference record of this pathway):
In plants the branched-chain amino acids, leucine, isoleucine and valine, can be broken down. The end products of the catabolic pathways, acetyl-CoA, propionyl-CoA and acetoacetate, enter the TCA cycle to generate energy. The branched-chain amino acids promote their own degradations, but only during seed germination, senescence, or under sugar starvation. It suggests the degradation pathways provide alternative carbon sources for the plant during severe conditions. In addition, the branched-chain amino acids and their derived alpha-keto acids are cytotoxic. Thus the degradation pathways may be an important detoxification mechanism to prevent their build-up. Degradation of the three branched-chain amino acids shares the same enzymes for the initial steps. All the Arabidopsis enzymes for leucine degradation have been detected in mitochondria [PMID 14764908], suggesting a mitochondrial location of the pathway. A few later step enzymes for isoleucine and valine degradation were not detected in this organelle. Rather, they were found in peroxisomes. It is possible that the degradation of isoleucine and valine spans mitochondria and peroxisomes in Arabidopsis [PMID 14764908]. In some other plants including mung bean and sunflower, isolated peroxisomes can convert labeled branched-chain amino acids to propionyl- and acetyl-CoAs. It indicates peroxisomes could be the sole location of branched-chain amino acid degradation pathways in certain species [PMID 16666252, 16667190].
